Organism: Arthrobacter mobilis. Proteins placed by automatic annotation (unreviewed entries).

Sub-pathway: D-glyceraldehyde 3-phosphate and acetaldehyde from 2-deoxy-alpha-D-ribose 1-phosphate
Step 2 of 2: deoxyribose-phosphate aldolase (EC 4.1.2.4). Genes: deoC (HGG74_02135, A0A7X6HBL1)
  2-deoxy-D-ribose 5-phosphate = D-glyceraldehyde 3-phosphate + acetaldehyde [RHEA:12821]

Pathway: 2-deoxy-D-ribose 1-phosphate degradation (carbohydrate degradation) in Arthrobacter mobilis.
